MapMan bin: Lipid metabolism > glycerolipid biosynthesis > phosphatidate > endoplasmic reticulum phosphatidate biosynthesis > NAD-dependent glycerol-3-phosphate dehydrogenase
Species: Carpinus fangiana
Database: MapMan bin assignment (PLAZA 5.0)
Identifier: 5.2.1.2.1
Parent bin: Lipid metabolism > glycerolipid biosynthesis > phosphatidate > endoplasmic reticulum phosphatidate biosynthesis

Genes assigned to this bin (2):
- Cfa010838
- Cfa016780
